N(7)-methylguanine-tRNA biosynthesis in Trichomalopsis sarcophagae

Class: tRNA modification. Proteins placed by automatic annotation (unreviewed entries).

Member: tRNA (guanine(46)-N(7))-methyltransferase (EC 2.1.1.33). Genes: TSAR_009293 (A0A232F597)
  guanosine(46) in tRNA + S-adenosyl-L-methionine = N(7)-methylguanosine(46) in tRNA + S-adenosyl-L-homocysteine [RHEA:42708]
Other members. Genes: TSAR_001545 (A0A232ELP0)
